Organism: Naegleria fowleri. Proteins placed by automatic annotation (unreviewed entries).

Sub-pathway: acetoacetate and fumarate from L-phenylalanine
Step 2 of 6: tyrosine transaminase (EC 2.6.1.5); aromatic-amino-acid transaminase (EC 2.6.1.57). Genes: FDP41_007483 (A0A6A5C969)
  L-tyrosine + 2-oxoglutarate = 3-(4-hydroxyphenyl)pyruvate + L-glutamate [RHEA:15093]

Not placed at a step:
Other members. Genes: FDP41_008537 (A0A6A5BH58)

Pathway: L-phenylalanine degradation (amino-acid degradation) in Naegleria fowleri.
